Organism: Brassica rapa
Source: MapMan bin assignment (PLAZA 5.0)

Genes assigned to this bin (3):
- BraA05t19614Z
- BraA04t18491Z
- BraA03t11468Z

MapMan bin: Protein modification > targeting peptide maturation > endomembrane system > SPC endoplasmic signal peptidase complex > component SPCs2
Identifier: 18.11.1.1.3
Parent bin: Protein modification > targeting peptide maturation > endomembrane system > SPC endoplasmic signal peptidase complex
